Cysteine and methionine metabolism - Pantoea anthophila
KEGG pathway pano00270
Organism: Pantoea anthophila (Prokaryotes > Bacteria > Enterobacteria > Pantoea)
Projected from a reference pathway through KEGG orthologs, so not all of it need apply to this organism.
Class: Metabolism > Amino acid metabolism

Cysteine and methionine are sulfur-containing amino acids. Cysteine is synthesized from serine through different pathways in different organism groups. In bacteria and plants, cysteine is converted from serine (via acetylserine) by transfer of hydrogen sulfide. In animals, methionine-derived homocysteine is used as sulfur source and its condensation product with serine (cystathionine) is converted to cysteine. Cysteine is metabolized to pyruvate in multiple routes. Methionine is an essential amino acid, which animals cannot synthesize. In bacteria and plants, methionine is synthesized from aspartate. S-Adenosylmethionine (SAM), synthesized from methionine and ATP, is a methyl group donor in many important transfer reactions including DNA methylation for regulation of gene expression. SAM may also be used to regenerate methionine in the methionine salvage pathway.

## Methionine salvage pathway (module M00034, complete in this genome)
(1) L-Methionine => S-Adenosyl-L-methionine. Orthophosphate + Diphosphate + S-Adenosyl-L-methionine <=> ATP + L-Methionine + H2O (R00177, EC 2.5.1.6). Catalysed by S-adenosylmethionine synthetase: metK (OJ965_06110).
(2) S-Adenosyl-L-methionine => S-Adenosylmethioninamine. S-Adenosyl-L-methionine + H+ <=> S-Adenosylmethioninamine + CO2 (R00178, EC 4.1.1.50). Catalysed by S-adenosylmethionine decarboxylase: speD (OJ965_17510).
(3) S-Adenosylmethioninamine => 5'-Methylthioadenosine. S-Adenosylmethioninamine + Putrescine <=> 5'-Methylthioadenosine + Spermidine (R01920, EC 2.5.1.16). Catalysed by spermidine synthase: speE (OJ965_17505).
(4) 5'-Methylthioadenosine => 5-Methylthio-D-ribose. 5'-Methylthioadenosine + H2O <=> Adenine + 5-Methylthio-D-ribose (R01401, EC 3.2.2.9). Catalysed by adenosylhomocysteine nucleosidase: mtnN (OJ965_17365).
(5) 5-Methylthio-D-ribose => S-Methyl-5-thio-D-ribose 1-phosphate. ATP + 5-Methylthio-D-ribose <=> ADP + S-Methyl-5-thio-D-ribose 1-phosphate (R04143, EC 2.7.1.100). Catalysed by 5-methylthioribose kinase: mtnK (OJ965_16985).
  Alternative to steps 4-5: 5'-Methylthioadenosine => S-Methyl-5-thio-D-ribose 1-phosphate. 5'-Methylthioadenosine + Orthophosphate <=> Adenine + S-Methyl-5-thio-D-ribose 1-phosphate (R01402, EC 2.4.2.28). Catalysed by purine-nucleoside/S-methyl-5'-thioadenosine phosphorylase / adenosine deaminase: OJ965_05510, yfiH (OJ965_06870).
(6) S-Methyl-5-thio-D-ribose 1-phosphate <=> S-Methyl-5-thio-D-ribulose 1-phosphate (R04420, EC 5.3.1.23). Catalysed by methylthioribose-1-phosphate isomerase: mtnA (OJ965_16990).
(7) S-Methyl-5-thio-D-ribulose 1-phosphate => 2,3-Diketo-5-methylthiopentyl-1-phosphate. S-Methyl-5-thio-D-ribulose 1-phosphate <=> 2,3-Diketo-5-methylthiopentyl-1-phosphate + H2O (R07392, EC 4.2.1.109). Catalysed by methylthioribulose-1-phosphate dehydratase: OJ965_17005.
(8) 2,3-Diketo-5-methylthiopentyl-1-phosphate => 2-Hydroxy-3-keto-5-methylthiopentenyl-1-phosphate. Reaction R07393. No gene is listed for this step.
(9) 2-Hydroxy-3-keto-5-methylthiopentenyl-1-phosphate => 1,2-Dihydroxy-5-(methylthio)pent-1-en-3-one. Reaction R07394. No gene is listed for this step.
  Alternative to steps 8-9: 2,3-Diketo-5-methylthiopentyl-1-phosphate => 1,2-Dihydroxy-5-(methylthio)pent-1-en-3-one. 2,3-Diketo-5-methylthiopentyl-1-phosphate + H2O <=> 1,2-Dihydroxy-5-(methylthio)pent-1-en-3-one + Orthophosphate (R07395, EC 3.1.3.77). Catalysed by enolase-phosphatase E1: mtnC (OJ965_17000).
(10) 1,2-Dihydroxy-5-(methylthio)pent-1-en-3-one => 4-Methylthio-2-oxobutanoic acid. 1,2-Dihydroxy-5-(methylthio)pent-1-en-3-one + Oxygen <=> 4-Methylthio-2-oxobutanoic acid + Formate (R07364, EC 1.13.11.54). Catalysed by 1,2-dihydroxy-3-keto-5-methylthiopentene dioxygenase: OJ965_16995.
(11) 4-Methylthio-2-oxobutanoic acid => L-Methionine. 4-Methylthio-2-oxobutanoic acid + L-Glutamate <=> L-Methionine + 2-Oxoglutarate (R07396, EC 2.6.1.57). Catalysed by aromatic-amino-acid transaminase: OJ965_19510.

## Methionine biosynthesis, aspartate => homoserine => methionine (module M00017, complete in this genome)
(1) L-Aspartate => 4-Phospho-L-aspartate. ATP + L-Aspartate <=> ADP + 4-Phospho-L-aspartate (R00480, EC 2.7.2.4). Catalysed by aspartate kinase: lysC (OJ965_19635); bifunctional aspartokinase / homoserine dehydrogenase 1: thrA (OJ965_17995); bifunctional aspartokinase / homoserine dehydrogenase 2: OJ965_03415.
(2) 4-Phospho-L-aspartate => L-Aspartate 4-semialdehyde. L-Aspartate 4-semialdehyde + Orthophosphate + NADP+ <=> 4-Phospho-L-aspartate + NADPH + H+ (R02291, EC 1.2.1.11). Catalysed by aspartate-semialdehyde dehydrogenase: asd (OJ965_04185).
(3) L-Aspartate 4-semialdehyde <=> L-Homoserine. L-Homoserine + NAD+ <=> L-Aspartate 4-semialdehyde + NADH + H+ (R01773, EC 1.1.1.3). Catalysed by bifunctional aspartokinase / homoserine dehydrogenase 1: thrA; bifunctional aspartokinase / homoserine dehydrogenase 2: OJ965_03415. Alternatively: L-Homoserine + NADP+ <=> L-Aspartate 4-semialdehyde + NADPH + H+ (R01775, EC 1.1.1.3). Catalysed by bifunctional aspartokinase / homoserine dehydrogenase 1: thrA; bifunctional aspartokinase / homoserine dehydrogenase 2: OJ965_03415.
(4) L-Homoserine <=> O-Succinyl-L-homoserine. Succinyl-CoA + L-Homoserine <=> CoA + O-Succinyl-L-homoserine (R01777, EC 2.3.1.46). Catalysed by homoserine O-succinyltransferase/O-acetyltransferase: metA (OJ965_19690).
(5) O-Succinyl-L-homoserine => L-Cystathionine. O-Succinyl-L-homoserine + L-Cysteine <=> L-Cystathionine + Succinate (R03260, EC 2.5.1.48). Catalysed by cystathionine gamma-synthase: metB (OJ965_03410).
(6) From the product of step 3: L-Homoserine => O-Phospho-L-homoserine. ATP + L-Homoserine <=> ADP + O-Phospho-L-homoserine (R01771, EC 2.7.1.39). Catalysed by homoserine kinase: thrB (OJ965_17990).
(7) O-Phospho-L-homoserine => L-Cystathionine. Reaction R13363. No gene is listed for this step.
(8) L-Cystathionine => L-Homocysteine. L-Cystathionine + H2O <=> L-Homocysteine + Ammonia + Pyruvate (R01286, EC 4.4.1.13). Catalysed by cysteine-S-conjugate beta-lyase: metC (OJ965_05750); cysteine-S-conjugate beta-lyase: OJ965_10285.
(9) L-Homocysteine => L-Methionine. 5-Methyltetrahydrofolate + L-Homocysteine <=> Tetrahydrofolate + L-Methionine (R00946, EC 2.1.1.13). Catalysed by 5-methyltetrahydrofolate--homocysteine methyltransferase: metH (OJ965_19665). Alternatively: 5-Methyltetrahydropteroyltri-L-glutamate + L-Homocysteine <=> Tetrahydropteroyltri-L-glutamate + L-Methionine (R04405, EC 2.1.1.14). Catalysed by 5-methyltetrahydropteroyltriglutamate--homocysteine methyltransferase: metE (OJ965_19990), OJ965_02020.

## Cysteine biosynthesis, serine => cysteine (module M00021, complete in this genome)
(1) L-Serine <=> O-Acetyl-L-serine. L-Serine + Acetyl-CoA <=> O-Acetyl-L-serine + CoA (R00586, EC 2.3.1.30). Catalysed by serine O-acetyltransferase: cysE (OJ965_03260).
(2) O-Acetyl-L-serine + Hydrogen sulfide => L-Cysteine. O-Acetyl-L-serine + Hydrogen sulfide <=> L-Cysteine + Acetate (R00897, EC 2.5.1.47). Catalysed by cysteine synthase: OJ965_16390, cysK (OJ965_07750).

## Cysteine biosynthesis, methionine => cysteine (module M00609, partly present)
(1) L-Methionine => S-Adenosyl-L-methionine. Reaction R00177 (metK), as in step 1 of module M00034.
(2) S-Adenosyl-L-methionine => S-Adenosyl-L-homocysteine. Reaction R10404. No gene is listed for this step.
(3) S-Adenosyl-L-homocysteine => S-Ribosyl-L-homocysteine. S-Adenosyl-L-homocysteine + H2O <=> S-Ribosyl-L-homocysteine + Adenine (R00194, EC 3.2.2.9). Catalysed by adenosylhomocysteine nucleosidase: mtnN.
(4) S-Ribosyl-L-homocysteine => L-Homocysteine. S-Ribosyl-L-homocysteine <=> (S)-4,5-Dihydroxypentane-2,3-dione + L-Homocysteine (R01291, EC 4.4.1.21). Catalysed by S-ribosylhomocysteine lyase: luxS (OJ965_06790).
(5) L-Homocysteine => L-Cystathionine. Reaction R10305. No gene is listed for this step.
(6) L-Cystathionine <=> L-Cysteine. Reaction R01001. No gene is listed for this step.

## Further reactions
  S-Adenosyl-L-methionine => S-Adenosyl-L-homocysteine. S-Adenosyl-L-methionine + DNA cytosine <=> S-Adenosyl-L-homocysteine + 5-Methylcytosine in DNA (R04858, EC 2.1.1.37). Catalysed by DNA (cytosine-5)-methyltransferase 1: dcm (OJ965_09840).
  L-Methionine => Methanethiol. L-Methionine + H2O <=> Methanethiol + Ammonia + 2-Oxobutanoate (R00654, EC 4.4.1.11). Catalysed by methionine-gamma-lyase: OJ965_17490.
  S-Adenosyl-L-methionine => N-Acyl-L-homoserine lactone + 5'-Methylthioadenosine. Acyl-[acyl-carrier protein] + S-Adenosyl-L-methionine <=> Acyl-carrier protein + 5'-Methylthioadenosine + N-Acyl-L-homoserine lactone (R08940, EC 2.3.1.184). Catalysed by acyl homoserine lactone synthase: OJ965_14310.
  1,2-Dihydroxy-5-(methylthio)pent-1-en-3-one => 3-(Methylthio)propanoate. 1,2-Dihydroxy-5-(methylthio)pent-1-en-3-one + Oxygen <=> 3-(Methylthio)propanoate + Formate + CO (R07363, EC 1.13.11.53). Catalysed by 1,2-dihydroxy-3-keto-5-methylthiopentene dioxygenase: OJ965_16995.
  L-Homocysteine => L-Methionine. S-Methyl-L-methionine + L-Homocysteine <=> 2 L-Methionine (R11063, EC 2.1.1.10). Catalysed by homocysteine S-methyltransferase: mmuM (OJ965_06985).
  L-Homoserine => O-Acetyl-L-homoserine. Acetyl-CoA + L-Homoserine <=> CoA + O-Acetyl-L-homoserine (R01776, EC 2.3.1.31). Catalysed by homoserine O-succinyltransferase/O-acetyltransferase: metA.
  O-Acetyl-L-homoserine => L-Homocysteine. O-Acetyl-L-homoserine + Thiosulfate + Thioredoxin + H+ <=> L-Homocysteine + Sulfite + Thioredoxin disulfide + Acetate (R02026). Catalysed by cystathionine gamma-synthase: metB.
  O-Acetyl-L-homoserine => L-Cystathionine. O-Acetyl-L-homoserine + L-Cysteine <=> L-Cystathionine + Acetate (R03217, EC 2.5.1.48). Catalysed by cystathionine gamma-synthase: metB.
  O-Succinyl-L-homoserine => 2-Oxobutanoate. O-Succinyl-L-homoserine + H2O <=> 2-Oxobutanoate + Succinate + Ammonia (R00999, EC 2.5.1.48). Catalysed by cystathionine gamma-synthase: metB.
  2-Oxobutanoate <=> (S)-2-Aminobutanoate. (S)-2-Aminobutanoate + 2-Oxoglutarate <=> 2-Oxobutanoate + L-Glutamate (R10991, EC 2.6.1.42). Catalysed by branched-chain amino acid aminotransferase: OJ965_03560.
  (S)-2-Aminobutanoate => gamma-L-Glutamyl-L-2-aminobutyrate. ATP + L-Glutamate + (S)-2-Aminobutanoate <=> ADP + Orthophosphate + gamma-L-Glutamyl-L-2-aminobutyrate (R10993, EC 6.3.2.2). Catalysed by glutamate---cysteine ligase: gshA (OJ965_06785).
  gamma-L-Glutamyl-L-2-aminobutyrate => Ophthalmate. ATP + gamma-L-Glutamyl-L-2-aminobutyrate + Glycine <=> ADP + Orthophosphate + Ophthalmate (R10994, EC 6.3.2.3). Catalysed by glutathione synthase: gshB (OJ965_06075).
  O-Succinyl-L-homoserine => L-Homocysteine. O-Succinyl-L-homoserine + Hydrogen sulfide <=> L-Homocysteine + Succinate (R01288, EC 2.5.1.48). Catalysed by cystathionine gamma-synthase: metB.
  L-Cysteine <=> Pyruvate. L-Cysteine + H2O <=> Hydrogen sulfide + Pyruvate + Ammonia (R00782, EC 4.4.1.13). Catalysed by cysteine-S-conjugate beta-lyase: metC; cysteine-S-conjugate beta-lyase: OJ965_10285.
  3-Sulfino-L-alanine => 3-Sulfinylpyruvate. 3-Sulfino-L-alanine + 2-Oxoglutarate <=> 3-Sulfinylpyruvate + L-Glutamate (R02619, EC 2.6.1.1). Catalysed by aspartate aminotransferase: OJ965_14595.
  Mercaptopyruvate => Pyruvate. Mercaptopyruvate + Thioredoxin <=> Hydrogen sulfide + Pyruvate + Thioredoxin disulfide (R03105, EC 2.8.1.2). Catalysed by thiosulfate/3-mercaptopyruvate sulfurtransferase: sseA (OJ965_07360).
  L-Cysteine <=> Mercaptopyruvate. L-Cysteine + 2-Oxoglutarate <=> Mercaptopyruvate + Glutamate (R00896, EC 2.6.1.1). Catalysed by aspartate aminotransferase: OJ965_14595.
  L-Cysteate <=> 3-Sulfopyruvate. L-Cysteate + 2-Oxoglutarate <=> 3-Sulfopyruvate + L-Glutamate (R02433, EC 2.6.1.1). Catalysed by aspartate aminotransferase: OJ965_14595.
  L-Cysteine <=> D-Cysteine (R00903, EC 5.1.1.10). Catalysed by amino-acid racemase: OJ965_00250, OJ965_00900.
  D-Cysteine => Pyruvate. D-Cysteine + H2O <=> Hydrogen sulfide + Ammonia + Pyruvate (R01874, EC 4.4.1.15). Catalysed by D-cysteine desulfhydrase: OJ965_10075.
  L-Cystine => Thiocysteine. L-Cystine + H2O <=> Pyruvate + Ammonia + Thiocysteine (R02408, EC 4.4.1.13). Catalysed by cysteine-S-conjugate beta-lyase: metC; cysteine-S-conjugate beta-lyase: OJ965_10285.
  L-Serine => Dehydroalanine. L-Serine <=> Dehydroalanine + H2O (R00590, EC 4.3.1.17). Catalysed by L-serine dehydratase: OJ965_10660; L-serine/L-threonine ammonia-lyase: OJ965_12035.
  O-Phospho-L-serine <=> 3-Phosphonooxypyruvate. O-Phospho-L-serine + 2-Oxoglutarate <=> 3-Phosphonooxypyruvate + L-Glutamate (R04173, EC 2.6.1.52). Catalysed by phosphoserine aminotransferase: serC (OJ965_14695).
  3-Phosphonooxypyruvate <=> 3-Phospho-D-glycerate. 3-Phospho-D-glycerate + NAD+ <=> 3-Phosphonooxypyruvate + NADH + H+ (R01513, EC 1.1.1.95). Catalysed by D-3-phosphoglycerate dehydrogenase / 2-oxoglutarate reductase: serA (OJ965_06180), OJ965_02040, OJ965_21020, OJ965_21055.
  O-Phospho-L-serine => L-Cysteine. O-Phospho-L-serine + Hydrogen sulfide <=> L-Cysteine + Orthophosphate (R07274, EC 2.5.1.47). Catalysed by cysteine synthase: OJ965_16390, cysK.
  O-Acetyl-L-serine => S-Sulfo-L-cysteine. O-Acetyl-L-serine + Thiosulfate <=> S-Sulfo-L-cysteine + Acetate (R03132, EC 2.5.1.144). Catalysed by S-sulfo-L-cysteine synthase (O-acetyl-L-serine-dependent): cysM (OJ965_07715).
  L-Methionine S-oxide => L-Methionine. L-Methionine + Thioredoxin disulfide + H2O <=> L-Methionine S-oxide + Thioredoxin (R02025, EC 1.8.4.14). Catalysed by L-methionine (R)-S-oxide reductase: OJ965_10575.
  (2R)-3-Sulfolactate <=> 3-Sulfopyruvate. (2R)-3-Sulfolactate + NAD+ <=> 3-Sulfopyruvate + NADH + H+ (R07136, EC 1.1.1.37). Catalysed by malate dehydrogenase: mdh (OJ965_05065).

## Compounds on the reference map, across all species
S-Adenosyl-L-methionine; S-Adenosyl-L-homocysteine; Pyruvate; L-Alanine; L-Aspartate; Glutathione; Sulfate; L-Serine; L-Methionine; Sulfite; L-Cysteine; 2-Oxobutanoate; L-Homocysteine; 5'-Methylthioadenosine; 3-Phospho-D-glycerate; L-Homoserine; Hydrogen sulfide; Methanethiol; L-Aspartate 4-semialdehyde; L-Cystine; L-Cysteate; 3-Sulfino-L-alanine; D-Cysteine; Mercaptopyruvate; O-Acetyl-L-serine; O-Phospho-L-serine; O-Acetyl-L-homoserine; O-Succinyl-L-homoserine; S-Adenosylmethioninamine; 4-Methylthio-2-oxobutanoic acid; 1-Aminocyclopropane-1-carboxylate; L-Homocystine; Thiocysteine; Dehydroalanine; L-Cystathionine; (S)-2-Aminobutanoate; L-Methionine S-oxide; 4-Phospho-L-aspartate; 5-Methylthio-D-ribose; N-Formylmethionine; 3-Phosphonooxypyruvate; S-Inosyl-L-homocysteine; S-Ribosyl-L-homocysteine; S-Methyl-5-thio-D-ribose 1-phosphate; S-Methyl-5-thio-D-ribulose 1-phosphate; Nicotianamine; Aminoacyl-L-methionine; S-Glutathionyl-L-cysteine; 3-Sulfinylpyruvate; 3-Sulfopyruvate; 3-Mercaptolactate; S-Sulfo-L-cysteine; Ethylene; 3-(Methylthio)propanoate; Sulfur dioxide; 1-Deoxy-D-xylulose 5-phosphate; HSO3-; (S)-3-Sulfolactate; (2R)-3-Sulfolactate; 1,2-Dihydroxy-5-(methylthio)pent-1-en-3-one; 2,3-Diketo-5-methylthiopentyl-1-phosphate; 2-Hydroxy-3-keto-5-methylthiopentenyl-1-phosphate; N-Acyl-L-homoserine lactone; 5'-S-Methyl-5'-thioinosine; gamma-L-Glutamyl-L-2-aminobutyrate; Ophthalmate; S-Methyl-1-thio-D-xylulose 5-phosphate

## Modules complete in this genome
  Cysteine biosynthesis, serine => cysteine (M00021)
  Methionine salvage pathway (M00034)
  Methionine biosynthesis, aspartate => homoserine => methionine (M00017)

## Related pathways
  Glycolysis / Gluconeogenesis; Alanine, aspartate and glutamate metabolism; Glycine, serine and threonine metabolism; Valine, leucine and isoleucine biosynthesis; Taurine and hypotaurine metabolism; Glutathione metabolism; Pyruvate metabolism; Propanoate metabolism; Pantothenate and CoA biosynthesis; Terpenoid backbone biosynthesis; Sulfur metabolism
